Transport, Inner Membrane in Cloacibacillus porcorum CL 84
Subsystem of EMBL GEMs Cloacibacillus porcorum CL 84, a genome-scale metabolic model of Cloacibacillus porcorum CL 84. It holds 94 reactions and 54 genes.
The model file names no subsystems; reactions are grouped by the subsystem or pathway that their identifiers have in BiGG, VMH, KEGG or MetaCyc, so a group may be only a fragment of its pathway.

reaction | equation | compartment | EC | gene rule | PMID
1,2 diacylglycerol transport via flipping (periplasm to cytoplasm, n-C12:0) | 1,2-Diacyl-sn-glycerol (didodecanoyl, n-C12:0) [periplasm] → 1,2-Diacyl-sn-glycerol (didodecanoyl, n-C12:0) [cytosol] | several | - | - | -
1,2 diacylglycerol transport via flipping (periplasm to cytoplasm, n-C16:1) | 1,2-Diacyl-sn-glycerol (dihexadec-9-enoyl, n-C16:1) [periplasm] → 1,2-Diacyl-sn-glycerol (dihexadec-9-enoyl, n-C16:1) [cytosol] | several | - | - | -
1,2 diacylglycerol transport via flipping (periplasm to cytoplasm, n-C18:1) | 1,2-Diacyl-sn-glycerol (dioctadec-11-enoyl, n-C18:1) [periplasm] → 1,2-Diacyl-sn-glycerol (dioctadec-11-enoyl, n-C18:1) [cytosol] | several | - | - | -
2-Acyl-sn-glycero-3-phosphoethanolamine (n-C12:0) transporter via facilitated diffusion (periplasm) | 2-Acyl-sn-glycero-3-phosphoethanolamine (n-C12:0) [periplasm] → 2-Acyl-sn-glycero-3-phosphoethanolamine (n-C12:0) [cytosol] | several | - | - | -
2-Acyl-sn-glycero-3-phosphoethanolamine (n-C14:0) transporter via facilitated diffusion (periplasm) | 2-Acyl-sn-glycero-3-phosphoethanolamine (n-C14:0) [periplasm] → 2-Acyl-sn-glycero-3-phosphoethanolamine (n-C14:0) [cytosol] | several | - | - | -
2-Acyl-sn-glycero-3-phosphoethanolamine (n-C14:1) transporter via facilitated diffusion (periplasm) | 2-Acyl-sn-glycero-3-phosphoethanolamine (n-C14:1) [periplasm] → 2-Acyl-sn-glycero-3-phosphoethanolamine (n-C14:1) [cytosol] | several | - | - | -
2-Acyl-sn-glycero-3-phosphoethanolamine (n-C16:0) transporter via facilitated diffusion (periplasm) | 2-Acyl-sn-glycero-3-phosphoethanolamine (n-C16:0) [periplasm] → 2-Acyl-sn-glycero-3-phosphoethanolamine (n-C16:0) [cytosol] | several | - | - | -
2-Acyl-sn-glycero-3-phosphoethanolamine (n-C16:1) transporter via facilitated diffusion (periplasm) | 2-Acyl-sn-glycero-3-phosphoethanolamine (n-C16:1) [periplasm] → 2-Acyl-sn-glycero-3-phosphoethanolamine (n-C16:1) [cytosol] | several | - | - | -
2-Acyl-sn-glycero-3-phosphoethanolamine (n-C18:0) transporter via facilitated diffusion (periplasm) | 2-Acyl-sn-glycero-3-phosphoethanolamine (n-C18:0) [periplasm] → 2-Acyl-sn-glycero-3-phosphoethanolamine (n-C18:0) [cytosol] | several | - | - | -
2-Acyl-sn-glycero-3-phosphoethanolamine (n-C18:1) transporter via facilitated diffusion (periplasm) | 2-Acyl-sn-glycero-3-phosphoethanolamine (n-C18:1) [periplasm] → 2-Acyl-sn-glycero-3-phosphoethanolamine (n-C18:1) [cytosol] | several | - | - | -
2-Acyl-sn-glycero-3-phosphoglycerol (n-C12:0) transporter via facilitated diffusion (periplasm) | 2-Acyl-sn-glycero-3-phosphoglycerol (n-C12:0) [periplasm] → 2-Acyl-sn-glycero-3-phosphoglycerol (n-C12:0) [cytosol] | several | - | - | -
2-Acyl-sn-glycero-3-phosphoglycerol (n-C14:0) transporter via facilitated diffusion (periplasm) | 2-Acyl-sn-glycero-3-phosphoglycerol (n-C14:0) [periplasm] → 2-Acyl-sn-glycero-3-phosphoglycerol (n-C14:0) [cytosol] | several | - | - | -
2-Acyl-sn-glycero-3-phosphoglycerol (n-C14:1) transporter via facilitated diffusion (periplasm) | 2-Acyl-sn-glycero-3-phosphoglycerol (n-C14:1) [periplasm] → 2-Acyl-sn-glycero-3-phosphoglycerol (n-C14:1) [cytosol] | several | - | - | -
2-Acyl-sn-glycero-3-phosphoglycerol (n-C16:0) transporter via facilitated diffusion (periplasm) | 2-Acyl-sn-glycero-3-phosphoglycerol (n-C16:0) [periplasm] → 2-Acyl-sn-glycero-3-phosphoglycerol (n-C16:0) [cytosol] | several | - | - | -
2-Acyl-sn-glycero-3-phosphoglycerol (n-C16:1) transporter via facilitated diffusion (periplasm) | 2-Acyl-sn-glycero-3-phosphoglycerol (n-C16:1) [periplasm] → 2-Acyl-sn-glycero-3-phosphoglycerol (n-C16:1) [cytosol] | several | - | - | -
2-Acyl-sn-glycero-3-phosphoglycerol (n-C18:0) transporter via facilitated diffusion (periplasm) | 2-Acyl-sn-glycero-3-phosphoglycerol (n-C18:0) [periplasm] → 2-Acyl-sn-glycero-3-phosphoglycerol (n-C18:0) [cytosol] | several | - | - | -
2-Acyl-sn-glycero-3-phosphoglycerol (n-C18:1) transporter via facilitated diffusion (periplasm) | 2-Acyl-sn-glycero-3-phosphoglycerol (n-C18:1) [periplasm] → 2-Acyl-sn-glycero-3-phosphoglycerol (n-C18:1) [cytosol] | several | - | - | -
4-hydroxybenzoaldehyde transport in via proton symport  (periplasm) | H+ [periplasm] + 4-Hydroxybenzaldehyde [periplasm] → H+ [cytosol] + 4-Hydroxybenzaldehyde [cytosol] | several | - | - | -
5-Dehydro-D-gluconate transport via proton symport, reversible (periplasm) | 5-Dehydro-D-gluconate [periplasm] + H+ [periplasm] ⇌ 5-Dehydro-D-gluconate [cytosol] + H+ [cytosol] | several | - | WP_066742758.1 | -
Adenine transport via proton symport (reversible) (periplasm) | Adenine [periplasm] + H+ [periplasm] ⇌ Adenine [cytosol] + H+ [cytosol] | several | - | BED41_RS11925 [WP_066746566_1] | -
L-alanine transport in via sodium symport (periplasm) | L-Alanine [periplasm] + Sodium [periplasm] → L-Alanine [cytosol] + Sodium [cytosol] | several | - | BED41_RS03900 [WP_066743295_1] | -
Aspartate transport via proton symport (2 H) (periplasm) | L-Aspartate [periplasm] + 2 H+ [periplasm] → L-Aspartate [cytosol] + 2 H+ [cytosol] | several | - | BED41_RS15595 [WP_066748464_1] | -
L-aspartate transport in via proton symport (periplasm) | L-Aspartate [periplasm] + H+ [periplasm] → L-Aspartate [cytosol] + H+ [cytosol] | several | - | BED41_RS06435 [WP_066744200_1] | -
Benzaldehyde transport in via proton symport (periplasm) | H+ [periplasm] + Benzaldehyde [periplasm] → H+ [cytosol] + Benzaldehyde [cytosol] | several | - | - | -
Calcium transport via ABC system (periplasm) | ATP [cytosol] + H2O [cytosol] + Calcium [periplasm] → ADP [cytosol] + Calcium [cytosol] + H+ [cytosol] + Phosphate [cytosol] | several | 3.6.3.8 | BED41_RS01585 [WP_066742212_1] | -
Choline transport via proton symport (periplasm) | Choline [periplasm] + H+ [periplasm] → Choline [cytosol] + H+ [cytosol] | several | - | BED41_RS15005 [WP_066748194_1] | -
Cytosine transport in via proton symport (periplasm) | Cytosine [periplasm] + H+ [periplasm] → Cytosine [cytosol] + H+ [cytosol] | several | - | codB [WP_066745431_1] | -
Copper transport via ABC system (periplasm) | ATP [cytosol] + H2O [cytosol] + Cu2+ [periplasm] → ADP [cytosol] + Cu2+ [cytosol] + H+ [cytosol] + Phosphate [cytosol] | several | 3.6.3.4 | BED41_RS02240 [WP_066742546_1] and BED41_RS02245 [WP_066742549_1] and BED41_RS02250 [WP_066742552_1] | -
L-cysteine export via facilitated transport | L-Cysteine [cytosol] → L-Cysteine [periplasm] | several | - | BED41_RS01485 [WP_066742158_1] or BED41_RS15010 [WP_066748197_1] or WP_066748456.1 | -
Iron (II) transport via ABC system (GTP) (periplasm) | GTP [cytosol] + H2O [cytosol] + Fe2+ [periplasm] → Fe2+ [cytosol] + GDP [cytosol] + H+ [cytosol] + Phosphate [cytosol] | several | - | BED41_RS11665 [WP_084002431_1] | -
Iron (III) transport via ABC system (GTP) (periplasm) | GTP [cytosol] + H2O [cytosol] + Fe3+ [periplasm] → Fe3+ [cytosol] + GDP [cytosol] + H+ [cytosol] + Phosphate [cytosol] | several | - | BED41_RS11665 [WP_084002431_1] | -
Enterochelin transport2 via ABC system periplasm | ATP [cytosol] + Enterochelin [cytosol] + H2O [cytosol] → ADP [cytosol] + H+ [cytosol] + Phosphate [cytosol] + Enterochelin [periplasm] | several | - | BED41_RS10255 [WP_066745657_1] | -
Enterochelin transport (secretion) | Enterochelin [cytosol] + H+ [periplasm] → H+ [cytosol] + Enterochelin [periplasm] | several | - | BED41_RS08730 [WP_066744933_1] or WP_066748577.1 | -
Fumarate transport via proton symport (2 H) (periplasm) | Fumarate [periplasm] + 2 H+ [periplasm] → Fumarate [cytosol] + 2 H+ [cytosol] | several | - | BED41_RS15595 [WP_066748464_1] | -
D-gluconate transport via proton symport, reversible (periplasm) | D-Gluconate [periplasm] + H+ [periplasm] ⇌ D-Gluconate [cytosol] + H+ [cytosol] | several | - | WP_066742758.1 or BED41_RS13860 [WP_066747582_1] | -
D-glucuronate transport via proton symport, reversible (periplasm) | D-Glucuronate [periplasm] + H+ [periplasm] ⇌ D-Glucuronate [cytosol] + H+ [cytosol] | several | - | BED41_RS10215 [WP_066745633_1] | -
4-aminobutyrate/glutamate antiport (periplasm) | 4-Aminobutanoate [cytosol] + L-Glutamate [periplasm] ⇌ L-Glutamate [cytosol] + 4-Aminobutanoate [periplasm] | several | - | gadC [WP_066747598_1] | -
L-glutamate transport via proton symport, reversible (periplasm) | L-Glutamate [periplasm] + H+ [periplasm] ⇌ L-Glutamate [cytosol] + H+ [cytosol] | several | - | BED41_RS06435 [WP_066744200_1] | -
Na+/glutamate symport (periplasm) | L-Glutamate [periplasm] + Sodium [periplasm] → L-Glutamate [cytosol] + Sodium [cytosol] | several | - | gltS [WP_066746406_1] | -
Glycerol transport via channel (periplasm) | Glycerol [cytosol] ⇌ Glycerol [periplasm] | several | - | none (spontaneous) | -
Glycine transport in via sodium symport (periplasm) | Glycine [periplasm] + Sodium [periplasm] → Glycine [cytosol] + Sodium [cytosol] | several | - | BED41_RS03900 [WP_066743295_1] | -
Guanine transport in via proton symport (periplasm) | Guanine [periplasm] + H+ [periplasm] → Guanine [cytosol] + H+ [cytosol] | several | - | BED41_RS11925 [WP_066746566_1] | -
Guanine transport via diffusion (periplasm) | Guanine [periplasm] ⇌ Guanine [cytosol] | several | - | BED41_RS13790 [WP_066747540_1] | -
H2O transport via diffusion (periplasm) | H2O [periplasm] ⇌ H2O [cytosol] | several | - | none (spontaneous) | -
L-histidine transport via ABC system (periplasm) | ATP [cytosol] + H2O [cytosol] + L-Histidine [periplasm] → ADP [cytosol] + H+ [cytosol] + L-Histidine [cytosol] + Phosphate [cytosol] | several | 3.6.3.21 | BED41_RS04025 [WP_066743338_1] and BED41_RS04030 [WP_066743340_1] | -
Hypoxanthine transport in via proton symport (periplasm) | H+ [periplasm] + Hypoxanthine [periplasm] → H+ [cytosol] + Hypoxanthine [cytosol] | several | - | BED41_RS11925 [WP_066746566_1] | -
L-idonate transport via proton symport, reversible (periplasm) | H+ [periplasm] + L-Idonate [periplasm] ⇌ H+ [cytosol] + L-Idonate [cytosol] | several | 3.6.3 | WP_066742758.1 | -
L-isoleucine transport via ABC system (periplasm) | ATP [cytosol] + H2O [cytosol] + L-Isoleucine [periplasm] → ADP [cytosol] + H+ [cytosol] + L-Isoleucine [cytosol] + Phosphate [cytosol] | several | - | (BED41_RS01970 [WP_066742422_1] and BED41_RS05995 [WP_066744067_1] and BED41_RS12740 [WP_066746999_1] and BED41_RS13935 [WP_066747620_1] and WP_084002191.1) or (BED41_RS03710 [WP_066743233_1] and BED41_RS07300 [WP_066744463_1] and BED41_RS08710 [WP_066744927_1] and BED41_RS12755 [WP_066747008_1] and BED41_RS13925 [WP_066747614_1]) | -
KDO(2)-lipid IV A transport via ABC system (periplasm) | ATP [cytosol] + H2O [cytosol] + KDO(2)-lipid IV(A) [cytosol] → ADP [cytosol] + H+ [cytosol] + Phosphate [cytosol] + KDO(2)-lipid IV(A) [periplasm] | several | - | BED41_RS10255 [WP_066745657_1] or BED41_RS13250 [WP_066747256_1] | -
L-leucine transport via ABC system (periplasm) | ATP [cytosol] + H2O [cytosol] + L-Leucine [periplasm] → ADP [cytosol] + H+ [cytosol] + L-Leucine [cytosol] + Phosphate [cytosol] | several | - | (BED41_RS01985 [WP_066742430_1] and BED41_RS08710 [WP_066744927_1] and BED41_RS12755 [WP_066747008_1] and BED41_RS13925 [WP_066747614_1]) or (BED41_RS01970 [WP_066742422_1] and BED41_RS05995 [WP_066744067_1] and BED41_RS12740 [WP_066746999_1] and BED41_RS13935 [WP_066747620_1] and WP_084002191.1) or (BED41_RS01985 [WP_066742430_1] and BED41_RS08710 [WP_066744927_1] and BED41_RS08725 [WP_066744930_1] and BED41_RS12755 [WP_066747008_1] and BED41_RS13925 [WP_066747614_1]) or (BED41_RS01985 [WP_066742430_1] and BED41_RS08710 [WP_066744927_1] and BED41_RS12755 [WP_066747008_1] and BED41_RS13925 [WP_066747614_1] and WP_084002439.1) or (BED41_RS03710 [WP_066743233_1] and BED41_RS07300 [WP_066744463_1] and BED41_RS08710 [WP_066744927_1] and BED41_RS12755 [WP_066747008_1] and BED41_RS13925 [WP_066747614_1]) or (BED41_RS08710 [WP_066744927_1] and BED41_RS08725 [WP_066744930_1] and BED41_RS12740 [WP_066746999_1] and BED41_RS12755 [WP_066747008_1] and BED41_RS13925 [WP_066747614_1]) | -
Malate transport via proton symport (2 H) (periplasm) | 2 H+ [periplasm] + L-Malate [periplasm] → 2 H+ [cytosol] + L-Malate [cytosol] | several | - | BED41_RS15595 [WP_066748464_1] | -
Phosphatidate transport via ABC system (n-C16:1, periplasm) | ATP [cytosol] + H2O [cytosol] + 1,2-dihexadec-9-enoyl-sn-glycerol 3-phosphate [cytosol] → ADP [cytosol] + H+ [cytosol] + Phosphate [cytosol] + 1,2-dihexadec-9-enoyl-sn-glycerol 3-phosphate [periplasm] | several | - | BED41_RS10255 [WP_066745657_1] or BED41_RS13250 [WP_066747256_1] | -
Phenylacetic acid transport via sodium symport MSF | Sodium [periplasm] + Phenylacetic acid [periplasm] ⇌ Sodium [cytosol] + Phenylacetic acid [cytosol] | several | - | - | -
Phosphatidylethanolamine transport via ABC system (n-C12:0, periplasm) | ATP [cytosol] + H2O [cytosol] + Phosphatidylethanolamine (didodecanoyl, n-C12:0) [cytosol] → ADP [cytosol] + H+ [cytosol] + Phosphate [cytosol] + Phosphatidylethanolamine (didodecanoyl, n-C12:0) [periplasm] | several | - | BED41_RS10255 [WP_066745657_1] or BED41_RS13250 [WP_066747256_1] | -
Phosphatidylethanolamine transport via ABC system (n-C14:0, periplasm) | ATP [cytosol] + H2O [cytosol] + Phosphatidylethanolamine (ditetradecanoyl, n-C14:0) [cytosol] → ADP [cytosol] + H+ [cytosol] + Phosphate [cytosol] + Phosphatidylethanolamine (ditetradecanoyl, n-C14:0) [periplasm] | several | - | BED41_RS10255 [WP_066745657_1] or BED41_RS13250 [WP_066747256_1] | -
Phosphatidylethanolamine transport via ABC system (n-C14:1, periplasm) | ATP [cytosol] + H2O [cytosol] + Phosphatidylethanolamine (ditetradec-7-enoyl, n-C14:1) [cytosol] → ADP [cytosol] + H+ [cytosol] + Phosphate [cytosol] + Phosphatidylethanolamine (ditetradec-7-enoyl, n-C14:1) [periplasm] | several | - | BED41_RS10255 [WP_066745657_1] or BED41_RS13250 [WP_066747256_1] | -
Phosphatidylethanolamine transport via ABC system (n-C16:0, periplasm) | ATP [cytosol] + H2O [cytosol] + Phosphatidylethanolamine (dihexadecanoyl, n-C16:0) [cytosol] → ADP [cytosol] + H+ [cytosol] + Phosphate [cytosol] + Phosphatidylethanolamine (dihexadecanoyl, n-C16:0) [periplasm] | several | - | BED41_RS10255 [WP_066745657_1] or BED41_RS13250 [WP_066747256_1] | -
Phosphatidylethanolamine transport via ABC system (n-C16:1, periplasm) | ATP [cytosol] + H2O [cytosol] + Phosphatidylethanolamine (dihexadec-9enoyl, n-C16:1) [cytosol] → ADP [cytosol] + H+ [cytosol] + Phosphate [cytosol] + Phosphatidylethanolamine (dihexadec-9enoyl, n-C16:1) [periplasm] | several | - | BED41_RS10255 [WP_066745657_1] or BED41_RS13250 [WP_066747256_1] | -
Phosphatidylethanolamine transport via ABC system (n-C18:0, periplasm) | ATP [cytosol] + H2O [cytosol] + Phosphatidylethanolamine (dioctadecanoyl, n-C18:0) [cytosol] → ADP [cytosol] + H+ [cytosol] + Phosphate [cytosol] + Phosphatidylethanolamine (dioctadecanoyl, n-C18:0) [periplasm] | several | - | BED41_RS10255 [WP_066745657_1] or BED41_RS13250 [WP_066747256_1] | -
Phosphatidylethanolamine transport via ABC system (n-C18:1, periplasm) | ATP [cytosol] + H2O [cytosol] + Phosphatidylethanolamine (dioctadec-11-enoyl, n-C18:1) [cytosol] → ADP [cytosol] + H+ [cytosol] + Phosphate [cytosol] + Phosphatidylethanolamine (dioctadec-11-enoyl, n-C18:1) [periplasm] | several | - | BED41_RS10255 [WP_066745657_1] or BED41_RS13250 [WP_066747256_1] | -
Phosphatidylglycerol transport via ABC system (n-C12:0, periplasm) | ATP [cytosol] + H2O [cytosol] + Phosphatidylglycerol (didodecanoyl, n-C12:0) [cytosol] → ADP [cytosol] + H+ [cytosol] + Phosphate [cytosol] + Phosphatidylglycerol (didodecanoyl, n-C12:0) [periplasm] | several | - | BED41_RS10255 [WP_066745657_1] or BED41_RS13250 [WP_066747256_1] | -
Phosphatidylglycerol transport via ABC system (n-C14:0, periplasm) | ATP [cytosol] + H2O [cytosol] + Phosphatidylglycerol (ditetradecanoyl, n-C14:0) [cytosol] → ADP [cytosol] + H+ [cytosol] + Phosphate [cytosol] + Phosphatidylglycerol (ditetradecanoyl, n-C14:0) [periplasm] | several | - | BED41_RS10255 [WP_066745657_1] or BED41_RS13250 [WP_066747256_1] | -
Phosphatidylglycerol transport via ABC system (n-C14:1, periplasm) | ATP [cytosol] + H2O [cytosol] + Phosphatidylglycerol (ditetradec-7-enoyl, n-C14:1) [cytosol] → ADP [cytosol] + H+ [cytosol] + Phosphate [cytosol] + Phosphatidylglycerol (ditetradec-7-enoyl, n-C14:1) [periplasm] | several | - | BED41_RS10255 [WP_066745657_1] or BED41_RS13250 [WP_066747256_1] | -
Phosphatidylglycerol transport via ABC system (n-C16:0, periplasm) | ATP [cytosol] + H2O [cytosol] + Phosphatidylglycerol (dihexadecanoyl, n-C16:0) [cytosol] → ADP [cytosol] + H+ [cytosol] + Phosphate [cytosol] + Phosphatidylglycerol (dihexadecanoyl, n-C16:0) [periplasm] | several | - | BED41_RS10255 [WP_066745657_1] or BED41_RS13250 [WP_066747256_1] | -
Phosphatidylglycerol transport via ABC system (n-C16:1, periplasm) | ATP [cytosol] + H2O [cytosol] + Phosphatidylglycerol (dihexadec-9-enoyl, n-C16:1) [cytosol] → ADP [cytosol] + H+ [cytosol] + Phosphate [cytosol] + Phosphatidylglycerol (dihexadec-9-enoyl, n-C16:1) [periplasm] | several | - | BED41_RS10255 [WP_066745657_1] or BED41_RS13250 [WP_066747256_1] | -
Phosphatidylglycerol transport via ABC system (n-C18:0, periplasm) | ATP [cytosol] + H2O [cytosol] + Phosphatidylglycerol (dioctadecanoyl, n-C18:0) [cytosol] → ADP [cytosol] + H+ [cytosol] + Phosphate [cytosol] + Phosphatidylglycerol (dioctadecanoyl, n-C18:0) [periplasm] | several | - | BED41_RS10255 [WP_066745657_1] or BED41_RS13250 [WP_066747256_1] | -
Phosphatidylglycerol transport via ABC system (n-C18:1, periplasm) | ATP [cytosol] + H2O [cytosol] + Phosphatidylglycerol (dioctadec-11-enoyl, n-C18:1) [cytosol] → ADP [cytosol] + H+ [cytosol] + Phosphate [cytosol] + Phosphatidylglycerol (dioctadec-11-enoyl, n-C18:1) [periplasm] | several | - | BED41_RS10255 [WP_066745657_1] or BED41_RS13250 [WP_066747256_1] | -
Phosphatidylglycerophosphate transport via ABC system (n-C12:0, periplasm) | ATP [cytosol] + H2O [cytosol] + Phosphatidylglycerophosphate (didodecanoyl, n-C12:0) [cytosol] → ADP [cytosol] + H+ [cytosol] + Phosphate [cytosol] + Phosphatidylglycerophosphate (didodecanoyl, n-C12:0) [periplasm] | several | - | BED41_RS10255 [WP_066745657_1] or BED41_RS13250 [WP_066747256_1] | -
Phosphatidylglycerophosphate transport via ABC system (n-C14:0, periplasm) | ATP [cytosol] + H2O [cytosol] + Phosphatidylglycerophosphate (ditetradecanoyl, n-C14:0) [cytosol] → ADP [cytosol] + H+ [cytosol] + Phosphate [cytosol] + Phosphatidylglycerophosphate (ditetradecanoyl, n-C14:0) [periplasm] | several | - | BED41_RS10255 [WP_066745657_1] or BED41_RS13250 [WP_066747256_1] | -
Phosphatidylglycerophosphate transport via ABC system (n-C14:1, periplasm) | ATP [cytosol] + H2O [cytosol] + Phosphatidylglycerophosphate (ditetradec-7-enoyl, n-C14:1) [cytosol] → ADP [cytosol] + H+ [cytosol] + Phosphate [cytosol] + Phosphatidylglycerophosphate (ditetradec-7-enoyl, n-C14:1) [periplasm] | several | - | BED41_RS10255 [WP_066745657_1] or BED41_RS13250 [WP_066747256_1] | -
Phosphatidylglycerophosphate transport via ABC system (n-C16:0, periplasm) | ATP [cytosol] + H2O [cytosol] + Phosphatidylglycerophosphate (dihexadecanoyl, n-C16:0) [cytosol] → ADP [cytosol] + H+ [cytosol] + Phosphate [cytosol] + Phosphatidylglycerophosphate (dihexadecanoyl, n-C16:0) [periplasm] | several | - | BED41_RS10255 [WP_066745657_1] or BED41_RS13250 [WP_066747256_1] | -
Phosphatidylglycerophosphate transport via ABC system (n-C16:1, periplasm) | ATP [cytosol] + H2O [cytosol] + Phosphatidylglycerophosphate (dihexadec-9-enoyl, n-C16:1) [cytosol] → ADP [cytosol] + H+ [cytosol] + Phosphate [cytosol] + Phosphatidylglycerophosphate (dihexadec-9-enoyl, n-C16:1) [periplasm] | several | - | BED41_RS10255 [WP_066745657_1] or BED41_RS13250 [WP_066747256_1] | -
Phosphatidylglycerophosphate transport via ABC system (n-C18:0, periplasm) | ATP [cytosol] + H2O [cytosol] + Phosphatidylglycerophosphate (dioctadecanoyl, n-C18:0) [cytosol] → ADP [cytosol] + H+ [cytosol] + Phosphate [cytosol] + Phosphatidylglycerophosphate (dioctadecanoyl, n-C18:0) [periplasm] | several | - | BED41_RS10255 [WP_066745657_1] or BED41_RS13250 [WP_066747256_1] | -
Phosphatidylglycerophosphate transport via ABC system (n-C18:1, periplasm) | ATP [cytosol] + H2O [cytosol] + Phosphatidylglycerophosphate (dioctadec-11-enoyl, n-C18:1) [cytosol] → ADP [cytosol] + H+ [cytosol] + Phosphate [cytosol] + Phosphatidylglycerophosphate (dioctadec-11-enoyl, n-C18:1) [periplasm] | several | - | BED41_RS10255 [WP_066745657_1] or BED41_RS13250 [WP_066747256_1] | -
Protoheme transport via ABC system (periplasm) | ATP [cytosol] + H2O [cytosol] + Protoheme [cytosol] → ADP [cytosol] + H+ [cytosol] + Phosphate [cytosol] + Protoheme [periplasm] | several | 3.6.3.41 | secD [WP_066744004_1] and tgt [WP_066749017_1] and yajC [WP_084002280_1] | -
Pantothenate sodium symporter (periplasm) | Sodium [periplasm] + (R)-Pantothenate [periplasm] → Sodium [cytosol] + (R)-Pantothenate [cytosol] | several | - | panF [WP_066745504_1] | -
Inorganic diphosphatase (one proton translocation) (periplasm) | H2O [cytosol] + Diphosphate [cytosol] → 2 Phosphate [cytosol] + H+ [periplasm] | several | 3.6.1.1 | BED41_RS05840 [WP_066743994_1] | -
Na+/Propionate symporter (periplasm) | Sodium [periplasm] + Propionate (n-C3:0) [periplasm] → Sodium [cytosol] + Propionate (n-C3:0) [cytosol] | several | - | BED41_RS02995 [WP_066742937_1] or BED41_RS11780 [WP_066746488_1] | -
L-proline reversible transport via proton symport (periplasm) | H+ [periplasm] + L-Proline [periplasm] ⇌ H+ [cytosol] + L-Proline [cytosol] | several | - | - | -
Na+/Proline-L symporter (periplasm) | Sodium [periplasm] + L-Proline [periplasm] → Sodium [cytosol] + L-Proline [cytosol] | several | - | BED41_RS02995 [WP_066742937_1] or BED41_RS11780 [WP_066746488_1] | -
Putrescine transport via ABC system (periplasm) | ATP [cytosol] + H2O [cytosol] + Putrescine [periplasm] → ADP [cytosol] + H+ [cytosol] + Phosphate [cytosol] + Putrescine [cytosol] | several | 3.6.3.31 | BED41_RS04650 [WP_066743565_1] | -
Quinate transport (periplasm) | Quinate [periplasm] ⇌ Quinate [cytosol] | several | - | - | -
Salmochelin S4 transport via ABC system periplasm | ATP [cytosol] + H2O [cytosol] + Salmochelin-S4 [cytosol] → ADP [cytosol] + H+ [cytosol] + Phosphate [cytosol] + Salmochelin-S4 [periplasm] | several | - | BED41_RS10255 [WP_066745657_1] | -
L-threonine transport via ABC system (periplasm) | ATP [cytosol] + H2O [cytosol] + L-Threonine [periplasm] → ADP [cytosol] + H+ [cytosol] + Phosphate [cytosol] + L-Threonine [cytosol] | several | - | BED41_RS03710 [WP_066743233_1] and BED41_RS07300 [WP_066744463_1] and BED41_RS08710 [WP_066744927_1] and BED41_RS12755 [WP_066747008_1] and BED41_RS13925 [WP_066747614_1] | -
L-valine transport via ABC system (periplasm) | ATP [cytosol] + H2O [cytosol] + L-Valine [periplasm] → ADP [cytosol] + H+ [cytosol] + Phosphate [cytosol] + L-Valine [cytosol] | several | - | (BED41_RS01970 [WP_066742422_1] and BED41_RS05995 [WP_066744067_1] and BED41_RS12740 [WP_066746999_1] and BED41_RS13935 [WP_066747620_1] and WP_084002191.1) or (BED41_RS03710 [WP_066743233_1] and BED41_RS07300 [WP_066744463_1] and BED41_RS08710 [WP_066744927_1] and BED41_RS12755 [WP_066747008_1] and BED41_RS13925 [WP_066747614_1]) | -
D-xylose transport via ABC system (periplasm) | ATP [cytosol] + H2O [cytosol] + D-Xylose [periplasm] → ADP [cytosol] + H+ [cytosol] + Phosphate [cytosol] + D-Xylose [cytosol] | several | - | BED41_RS04835 [WP_066743636_1] and BED41_RS08550 [WP_066744867_1] and BED41_RS04825 [WP_084002257_1] | -
L-arginine transport via ABC system (periplasm) | ATP [cytosol] + H2O [cytosol] + L-Arginine [periplasm] → ADP [cytosol] + L-Arginine [cytosol] + H+ [cytosol] + Phosphate [cytosol] | several | 3.6.3.21 | BED41_RS04025 [WP_066743338_1] and BED41_RS04030 [WP_066743340_1] | -
L-arginine transport out via proton antiport (cytoplasm to periplasm) | L-Arginine [cytosol] + H+ [periplasm] → H+ [cytosol] + L-Arginine [periplasm] | several | - | - | -
Indole transport via proton symport, irreversible (periplasm) | H+ [cytosol] + Indole [cytosol] → H+ [periplasm] + Indole [periplasm] | several | - | WP_084002349.1 or (BED41_RS00270 [WP_066741588_1] and BED41_RS08300 [WP_066744788_1]) or (BED41_RS00270 [WP_066741588_1] and BED41_RS08300 [WP_066744788_1] and BED41_RS11005 [WP_066746060_1]) | -
Indole transport via proton symport, reversible (periplasm) | H+ [periplasm] + Indole [periplasm] ⇌ H+ [cytosol] + Indole [cytosol] | several | - | - | -
L-lysine transport via ABC system (periplasm) | ATP [cytosol] + H2O [cytosol] + L-Lysine [periplasm] → ADP [cytosol] + H+ [cytosol] + L-Lysine [cytosol] + Phosphate [cytosol] | several | 3.6.3.21 | BED41_RS04025 [WP_066743338_1] and BED41_RS04030 [WP_066743340_1] | -
L-lysine transport out via proton antiport (cytoplasm to periplasm) | L-Lysine [cytosol] + H+ [periplasm] → H+ [cytosol] + L-Lysine [periplasm] | several | - | - | -
Succinate transport via proton symport (2 H) (periplasm) | 2 H+ [periplasm] + Succinate [periplasm] → 2 H+ [cytosol] + Succinate [cytosol] | several | - | BED41_RS15595 [WP_066748464_1] | -
Succinate transport out via proton antiport (periplasm) | Succinate [cytosol] + H+ [periplasm] → H+ [cytosol] + Succinate [periplasm] | several | - | - | -

Genes: WP_066742758.1, BED41_RS11925, BED41_RS03900, BED41_RS04025, BED41_RS04030, BED41_RS15595, BED41_RS06435, BED41_RS01585, BED41_RS15005, codB, BED41_RS02240, BED41_RS02245, BED41_RS02250, BED41_RS01485, BED41_RS15010, WP_066748456.1, BED41_RS11665, BED41_RS10255, BED41_RS08730, WP_066748577.1, BED41_RS13860, BED41_RS10215, gadC, gltS, BED41_RS13790, BED41_RS01970, BED41_RS05995, BED41_RS12740, BED41_RS13935, WP_084002191.1, BED41_RS03710, BED41_RS07300, BED41_RS08710, BED41_RS12755, BED41_RS13925, WP_084002349.1, BED41_RS00270, BED41_RS08300, BED41_RS11005, BED41_RS13250, BED41_RS01985, BED41_RS08725, WP_084002439.1, secD, tgt, yajC, panF, BED41_RS05840, BED41_RS02995, BED41_RS11780, BED41_RS04650, BED41_RS04835, BED41_RS08550, BED41_RS04825